MapMan bin: RNA processing > organelle machinery > RNA modification > C-to-U RNA editing > RNA editing factor (MORF)
Species: Medicago truncatula
Database: MapMan bin assignment (PLAZA 5.0)
Identifier: 16.11.3.3.1
Parent bin: RNA processing > organelle machinery > RNA modification > C-to-U RNA editing

Genes assigned to this bin (9):
Medtr2g011000 Medtr2g078090 Medtr6g043040 Medtr2g006210 Medtr1g009840 Medtr2g006240 Medtr4g120340 Medtr1g075460 Medtr1g041745
